Menaquinone biosynthesis in Thermosphaera aggregans DSM 11486

Genome GCF_000092185.1 (Crenarchaeota); 1 of 12 orthologous groups present.

- MenH, 2-succinyl-6-hydroxy-2,4-cyclohexadiene-1-carboxylate synthase (COG0596; EC 4.2.99.20): TAGG_RS06110 (WP_013130073.1, 326 aa)
  5-enolpyruvoyl-6-hydroxy-2-succinyl-cyclohex-3-ene-1-carboxylate = (1R,6R)-6-hydroxy-2-succinyl-cyclohexa-2,4-diene-1-carboxylate + pyruvate
Not found in this genome: MenF (COG1169), MenD (COG1165), MenC (COG1441), MenE/FadK (COG0318), MenB (COG0447), FadM (COG0824), MenA (COG1575), MqnA (COG1427), Add (COG1816), MtnN (COG0775), MqnD (COG2107)
